Chromatin organisation > post-translational histone modification > histone lysine methylation > histone methylation reader activities > histone H3K36 methylation reader (EML)
Utricularia gibba, MapMan bin assignment (PLAZA 5.0)

Identifier: 12.3.3.9.2
Parent bin: Chromatin organisation > post-translational histone modification > histone lysine methylation > histone methylation reader activities

Genes assigned to this bin (6):
unitig_0.g1371, unitig_0.g1964, unitig_26.g8837, unitig_26.g9594, unitig_749.g13485, unitig_750.g28430
